Nucleotide interconversion in Alistipes onderdonkii ERR1203947
Subsystem of AGORA2 Alistipes onderdonkii ERR1203947, a genome-scale metabolic model of Alistipes onderdonkii ERR1203947, version 2.01. It holds 41 reactions and 21 genes.

1. Adenylate Kinase (ADK1), EC 2.7.4.3
   AMP + ATP <=> 2 ADP  (cytosol)
   Genes: ERR1203947.contigs.RAST.CDS.1860
   Rhea 12976; KEGG R00127; MetaNetX MNXR95450

2. adenylate kinase (Inorganic triphosphate) (ADK2), EC 2.7.4.3
   AMP + triphosphate(5-) <=> ADP + Diphosphate  (cytosol)
   Genes: ERR1203947.contigs.RAST.CDS.1860
   MetaNetX MNXR480

3. ADPribose Diphosphatase (ADPRDP), EC 3.6.1.13
   ADPribose + H2O => AMP + 2 H+ + alpha-D-Ribose 5-phosphate  (cytosol)
   Genes: ERR1203947.contigs.RAST.CDS.991
   MetaNetX MNXR95480

4. Adenylosuccinate Synthase (ADSS), EC 6.3.4.4
   L-aspartate + GTP + IMP => N6-(1,2-Dicarboxyethyl)-AMP + GDP + 2 H+ + phosphate  (cytosol)
   Genes: ERR1203947.contigs.RAST.CDS.817
   Rhea 15756; KEGG R01135; MetaNetX MNXR95495

5. 3, 5-Bisphosphate Nucleotidase (BPNT), EC 3.1.3.7, 3.1.3.97
   H2O + adenosine 3,5-bismonophosphate(4-) => AMP + phosphate  (cytosol)
   Genes: ERR1203947.contigs.RAST.CDS.330
   Rhea 10043; KEGG R00188; MetaNetX MNXR96321

6. ATPcytidine 5-Phosphotransferase (CYTDK1), EC 2.7.1.213, 2.7.1.48
   ATP + Cytidine => ADP + CMP + H+  (cytosol)
   Genes: ERR1203947.contigs.RAST.CDS.1423 or ERR1203947.contigs.RAST.CDS.1851
   Rhea 24677; KEGG R00513; MetaNetX MNXR97041

7. cytidine kinase (GTP) (CYTDK2), EC 2.7.1.213, 2.7.1.48
   Cytidine + GTP => CMP + GDP + H+  (cytosol)
   Genes: ERR1203947.contigs.RAST.CDS.1423 or ERR1203947.contigs.RAST.CDS.1851
   Rhea 28165; KEGG R00517; MetaNetX MNXR97042

8. ITPcytidine 5-phosphotransferase (CYTDK3), EC 2.7.4.14
   Cytidine + ITP(3-) => CMP + H+ + IDP(3-)  (cytosol)
   Genes: ERR1203947.contigs.RAST.CDS.2153 or ERR1203947.contigs.RAST.CDS.1095
   MetaNetX MNXR73711

9. Cytidylate Kinase (CMP) (CYTK1), EC 2.7.4.14, 2.7.4.25
   ATP + CMP <=> ADP + CDP  (cytosol)
   Genes: ERR1203947.contigs.RAST.CDS.1095 or ERR1203947.contigs.RAST.CDS.2153
   Rhea 11603; KEGG R00512; MetaNetX MNXR97047

10. Cytidylate Kinase (dCMP) (CYTK2), EC 2.7.4.13, 2.7.4.14, 2.7.4.25
   ATP + dCMP <=> ADP + dCDP  (cytosol)
   Genes: ERR1203947.contigs.RAST.CDS.2153 or ERR1203947.contigs.RAST.CDS.1095
   Rhea 25097; KEGG R01665; MetaNetX MNXR97053

11. Deoxyuridine Kinase (ATP:Deoxyuridine) (DURIK1), EC 2.7.1.145, 2.7.1.21
   ATP + Deoxyuridine => ADP + dUMP + H+  (cytosol)
   Genes: ERR1203947.contigs.RAST.CDS.1130
   Rhea 28209; KEGG R02099; MetaNetX MNXR97817

12. Thymidylate Synthase (TMDS), EC 2.1.1.45
   dUMP + 5,10-Methylenetetrahydrofolate => 7,8-Dihydrofolate + dTMP  (cytosol)
   Genes: ERR1203947.contigs.RAST.CDS.2883
   KEGG R02101; MetaNetX MNXR104889

13. DTMP Kinase (DTMPK), EC 2.7.4.12, 2.7.4.13, 2.7.4.9
   ATP + dTMP => ADP + dTDP  (cytosol)
   Genes: ERR1203947.contigs.RAST.CDS.2429
   Rhea 13520; KEGG R02094; MetaNetX MNXR97804

14. Nucleoside-Diphosphate Kinase (ATP:dTDP) (NDPK4), EC 2.7.4.6
   ATP + dTDP <=> ADP + dTTP  (cytosol)
   Rhea 27685; KEGG R02093; MetaNetX MNXR101937

15. Deoxyuridine Phosphorylase (DURIPP), EC 2.4.2.1, 2.4.2.2, 2.4.2.3, 2.4.2.4
   Deoxyuridine + phosphate <=> 2-Deoxy-D-ribose 1-phosphate + uracil  (cytosol)
   Genes: ERR1203947.contigs.RAST.CDS.3148 or ERR1203947.contigs.RAST.CDS.1486
   Rhea 22827; KEGG R02484; MetaNetX MNXR97818

16. IMP Dehydrogenase (IMPD), EC 1.1.1.205
   H2O + IMP + NAD+ => H+ + NADH + Xanthosine 5-phosphate  (cytosol)
   Genes: ERR1203947.contigs.RAST.CDS.2303
   Rhea 11711; KEGG R01130; MetaNetX MNXR100830

17. GMP Synthase (GMPS2), EC 6.3.5.2
   ATP + L-glutamine + H2O + Xanthosine 5-phosphate => AMP + L-glutamate + GMP + 2 H+ + Diphosphate  (cytosol)
   Genes: ERR1203947.contigs.RAST.CDS.2305
   Rhea 11683; KEGG R01231; MetaNetX MNXR100384

18. Guanylate Kinase (GMP:ATP) (GK1), EC 2.7.4.8
   ATP + GMP <=> ADP + GDP  (cytosol)
   Genes: ERR1203947.contigs.RAST.CDS.2569
   Rhea 20783; KEGG R00332; MetaNetX MNXR100144

19. guanylate kinase (GMPdATP) (GK2), EC 2.7.4.8
   dATP + GMP <=> dADP + GDP  (cytosol)
   Genes: ERR1203947.contigs.RAST.CDS.2569
   MetaNetX MNXR69139

20. ATP:AMP Phosphotransferase Ec:2.7.4.11 (r0345)
   ATP + dAMP(2-) <=> ADP + dADP  (cytosol)
   Genes: ERR1203947.contigs.RAST.CDS.1860
   MetaNetX MNXR68634

21. 5-Nucleotidase (GMP) (NTD9), EC 3.1.3.5
   GMP + H2O => Guanosine + phosphate  (cytosol)
   Genes: ERR1203947.contigs.RAST.CDS.1852
   Rhea 27717; KEGG R01227; MetaNetX MNXR100381

22. 5-Nucleotidase (XMP) (NTD10), EC 3.1.3.5
   H2O + Xanthosine 5-phosphate => phosphate + xanthosine  (cytosol)
   Genes: ERR1203947.contigs.RAST.CDS.1852
   Rhea 28533; KEGG R02719; MetaNetX MNXR102029

23. Purine-Nucleoside Phosphorylase (Xanthosine) (PUNP7), EC 2.4.2.-, 2.4.2.1
   phosphate + xanthosine <=> alpha-D-Ribose 1-phosphate + Xanthine  (cytosol)
   Genes: ERR1203947.contigs.RAST.CDS.3148 or ERR1203947.contigs.RAST.CDS.1486
   Rhea 27641; KEGG R02297; MetaNetX MNXR103349

24. Purine-Nucleoside Phosphorylase (Adenosine) (PUNP1), EC 2.4.2.1
   Adenosine + phosphate <=> Adenine + alpha-D-Ribose 1-phosphate  (cytosol)
   Genes: ERR1203947.contigs.RAST.CDS.3148 or ERR1203947.contigs.RAST.CDS.1486
   Rhea 27645; KEGG R01561; MetaNetX MNXR103343

25. Nucleoside-Diphosphate Kinase (ATP:GDP) (NDPK1), EC 2.7.4.6
   ATP + GDP <=> ADP + GTP  (cytosol)
   Rhea 27689; KEGG R00330; MetaNetX MNXR96119

26. Nucleoside-Diphosphate Kinase (ATP:UDP) (NDPK2), EC 2.7.4.6
   ATP + UDP <=> ADP + UTP  (cytosol)
   Rhea 25101; KEGG R00156; MetaNetX MNXR101935

27. CTP Synthase (NH3) (CTPS1), EC 6.3.4.2
   ATP + Ammonium + UTP => ADP + CTP + 2 H+ + phosphate  (cytosol)
   Genes: ERR1203947.contigs.RAST.CDS.686
   Rhea 16600; KEGG R00571; MetaNetX MNXR96944

28. ribonucleoside-triphosphate reductase (CTP) (RNTR3), EC 1.17.4.2
   CTP + Reduced thioredoxin => dCTP + H2O + Oxidized thioredoxin  (cytosol)
   Genes: ERR1203947.contigs.RAST.CDS.1284
   KEGG R02022; MetaNetX MNXR104076

29. UTPcytidine 5-phosphotransferase (CYTDK4), EC 2.7.1.48
   Cytidine + UTP => CMP + H+ + UDP  (cytosol)
   Genes: ERR1203947.contigs.RAST.CDS.1423 or ERR1203947.contigs.RAST.CDS.1851
   MetaNetX MNXR73672

30. ribonucleoside-triphosphate reductase (UTP) (RNTR4), EC 1.17.4.2
   Reduced thioredoxin + UTP => dUTP + H2O + Oxidized thioredoxin  (cytosol)
   Genes: ERR1203947.contigs.RAST.CDS.1284
   KEGG R02023; MetaNetX MNXR104079

31. 5-Nucleotidase (AMP) (NTD7), EC 3.1.3.5
   AMP + H2O => Adenosine + phosphate  (cytosol)
   Genes: ERR1203947.contigs.RAST.CDS.1852
   Rhea 29378; KEGG R00183; MetaNetX MNXR102037

32. guanosine-3,5-bis(diphosphate) 3-diphosphatase (PPGPPDP), EC 3.1.7.2
   H2O + Guanosine 3,5-bis(diphosphate) => GDP + Diphosphate  (cytosol)
   Genes: ERR1203947.contigs.RAST.CDS.2534
   MetaNetX MNXR69771

33. ribonucleoside-triphosphate reductase (ATP) (RNTR1), EC 1.17.4.2
   ATP + Reduced thioredoxin => dATP + H2O + Oxidized thioredoxin  (cytosol)
   Genes: ERR1203947.contigs.RAST.CDS.1284
   KEGG R02014; MetaNetX MNXR104070

34. ribonucleoside-triphosphate reductase (GTP) (RNTR2), EC 1.17.4.2
   GTP + Reduced thioredoxin => dGTP + H2O + Oxidized thioredoxin  (cytosol)
   Genes: ERR1203947.contigs.RAST.CDS.1284
   KEGG R02020; MetaNetX MNXR104073

35. Thymidine Kinase (ATP:Thymidine) (TMDK1), EC 2.7.1.145, 2.7.1.21
   ATP + Thymidine => ADP + dTMP + H+  (cytosol)
   Genes: ERR1203947.contigs.RAST.CDS.1130
   KEGG R01567; MetaNetX MNXR104885

36. UMP Kinase (UMPK), EC 2.7.4.14, 2.7.4.22, 2.7.4.4
   ATP + UMP <=> ADP + UDP  (cytosol)
   KEGG R00158; MetaNetX MNXR105118

37. Deoxyadenosine Kinase (DADNK), EC 2.7.1.145, 2.7.1.74, 2.7.1.76
   ATP + 2-deoxyadenosine => ADP + dAMP(2-) + H+  (cytosol)
   Genes: ERR1203947.contigs.RAST.CDS.717 and ERR1203947.contigs.RAST.CDS.717
   Rhea 23455; KEGG R02089; MetaNetX MNXR97079

38. 5-Nucleotidase (dAMP) (NTD6), EC 3.1.3.5, 3.1.3.89
   dAMP(2-) + H2O => 2-deoxyadenosine + phosphate  (cytosol)
   Genes: ERR1203947.contigs.RAST.CDS.1852
   Rhea 29374; KEGG R02088; MetaNetX MNXR102036

39. Deoxyguanylate Kinase (dGMP:ATP) (DGK1), EC 2.7.4.12, 2.7.4.13, 2.7.4.8
   ATP + dGMP <=> ADP + dGDP  (cytosol)
   Genes: ERR1203947.contigs.RAST.CDS.2569
   Rhea 12700; KEGG R02090; MetaNetX MNXR97320

40. 5-Nucleotidase (dGMP) (NTD8), EC 3.1.3.5, 3.1.3.89
   dGMP + H2O => Deoxyguanosine + phosphate  (cytosol)
   Genes: ERR1203947.contigs.RAST.CDS.1852
   Rhea 29382; KEGG R01968; MetaNetX MNXR102038

41. ATP:Deoxyguanosine 5-Phosphotransferase (r0456), EC 2.7.1.113
   ATP + Deoxyguanosine => ADP + dGMP + H+  (cytosol)
   Genes: ERR1203947.contigs.RAST.CDS.717 and ERR1203947.contigs.RAST.CDS.717
   MetaNetX MNXR1527

Genes: ERR1203947.contigs.RAST.CDS.1860, ERR1203947.contigs.RAST.CDS.991, ERR1203947.contigs.RAST.CDS.817, ERR1203947.contigs.RAST.CDS.330, ERR1203947.contigs.RAST.CDS.686, ERR1203947.contigs.RAST.CDS.1423, ERR1203947.contigs.RAST.CDS.1851, ERR1203947.contigs.RAST.CDS.2153, ERR1203947.contigs.RAST.CDS.1095, ERR1203947.contigs.RAST.CDS.717, ERR1203947.contigs.RAST.CDS.2569, ERR1203947.contigs.RAST.CDS.2429, ERR1203947.contigs.RAST.CDS.1130, ERR1203947.contigs.RAST.CDS.3148, ERR1203947.contigs.RAST.CDS.1486, ERR1203947.contigs.RAST.CDS.2305, ERR1203947.contigs.RAST.CDS.2303, ERR1203947.contigs.RAST.CDS.1852, ERR1203947.contigs.RAST.CDS.2534, ERR1203947.contigs.RAST.CDS.1284, ERR1203947.contigs.RAST.CDS.2883